Methane metabolism in unclassified Christensenellaceae-Catabacteriaceae (metagenomic species pangenome msp_0592)
Subsystem of Gut microbiome atlas model msp_0592, a genome-scale metabolic model of unclassified Christensenellaceae-Catabacteriaceae (metagenomic species pangenome msp_0592). It holds 6 reactions.
The model file names no subsystems; reactions are grouped by the subsystem or pathway that their identifiers have in BiGG, VMH, KEGG or MetaCyc, so a group may be only a fragment of its pathway.

- D-arabino-6-Phospho-hex-3-ulose <=> D-fructose-6-phosphate in the cytosol. rxn03644 (EC 5.-.-.-), no gene assigned.
- ATP + D-fructose-6-phosphate => ADP + D-fructose-1,6-bisphosphate in the cytosol. ATP:D-fructose-6-phosphate 1-phosphotransferase (EC 2.7.1.11), no gene assigned.
- H2O + D-fructose-1,6-bisphosphate => Phosphate + H+ + D-fructose-6-phosphate in the cytosol. D-Fructose-1,6-bisphosphate 1-phosphohydrolase (EC 3.1.3.11), no gene assigned.
- D-fructose-1,6-bisphosphate <=> Glycerone-phosphate + Glyceraldehyde3-phosphate in the cytosol. D-Fructose-1,6-bisphosphate D-glyceraldehyde-3-phosphate-lyase (EC 4.1.2.13), no gene assigned.
- Coenzyme F420 + H2 => Reduced coenzyme F420 in the cytosol. Hydrogen:(acceptor) oxidoreductase (EC 1.12.98.1), no gene assigned.
- H2O + Formylmethanofuran <=> Formate + Methanofuran in the cytosol. rxn07849 (EC 1.2.99.5), no gene assigned.